Biosynthesis of unsaturated fatty acids - Rathayibacter iranicus
KEGG pathway ria01040
Organism: Rathayibacter iranicus (Prokaryotes > Bacteria > Actinomycetota > Rathayibacter)
The steps and any description are KEGG's general ones. This genome's genes are matched to them by orthology.
Class: Metabolism > Lipid metabolism

Reactions
- (6Z,9Z,12Z,15Z,18Z,21Z)-Tetracosahexaenoyl-CoA => (2E,6Z,9Z,12Z,15Z,18Z,21Z)-Tetracosaheptaenoyl-CoA. (6Z,9Z,12Z,15Z,18Z,21Z)-Tetracosahexaenoyl-CoA + Oxygen <=> (2E,6Z,9Z,12Z,15Z,18Z,21Z)-Tetracosaheptaenoyl-CoA + Hydrogen peroxide (R07934, EC 1.3.3.6). Catalysed by acyl-CoA oxidase: C7V51_14405.
- (6Z,9Z,12Z,15Z,18Z)-Tetracosapentaenoyl-CoA => (2E,6Z,9Z,12Z,15Z,18Z)-Tetracosahexaenoyl-CoA. (6Z,9Z,12Z,15Z,18Z)-Tetracosapentaenoyl-CoA + Oxygen <=> (2E,6Z,9Z,12Z,15Z,18Z)-Tetracosahexaenoyl-CoA + Hydrogen peroxide (R07950, EC 1.3.3.6). Catalysed by acyl-CoA oxidase: C7V51_14405.
- Palmitoyl-CoA => Hexadecanoic acid. Palmitoyl-CoA + H2O <=> CoA + Hexadecanoic acid (R01274, EC 3.1.2.20). Catalysed by acyl-CoA thioesterase II: C7V51_04905.
